(R)-pantothenate biosynthesis in Labilibaculum antarcticum

Class: Cofactor biosynthesis. Proteins placed by automatic annotation (unreviewed entries).

Sub-pathway: (R)-pantoate from 3-methyl-2-oxobutanoate
Step 1 of 2: 3-methyl-2-oxobutanoate hydroxymethyltransferase (EC 2.1.2.11). Genes: panB (ALGA_0895, A0A1Y1CGY0)
  (6R)-5,10-methylene-5,6,7,8-tetrahydrofolate + 3-methyl-2-oxobutanoate + H2O = 2-dehydropantoate + (6S)-5,6,7,8-tetrahydrofolate [RHEA:11824]

Sub-pathway: beta-alanine from L-aspartate
Step 1 of 1: aspartate 1-decarboxylase (EC 4.1.1.11). Genes: panD (ALGA_1938, A0A1Y1CIW3)
  L-aspartate + H(+) = beta-alanine + CO2 [RHEA:19497]

Sub-pathway: (R)-pantothenate from (R)-pantoate and beta-alanine
Step 1 of 1: pantoate--beta-alanine ligase (AMP-forming) (EC 6.3.2.1). Genes: panC (ALGA_1939, A0A1Y1CIS1)
  (R)-pantoate + beta-alanine + ATP = (R)-pantothenate + AMP + diphosphate + H(+) [RHEA:10912]
